EMBL GEMs Calditerricola satsumensis JCM 14719: Cofactor and Prosthetic Group Biosynthesis
Organism: Calditerricola satsumensis JCM 14719
77 reactions and 50 genes.
The model file names no subsystems; reactions are grouped by the subsystem or pathway that their identifiers have in BiGG, VMH, KEGG or MetaCyc, so a group may be only a fragment of its pathway.

- 4-amino-4-deoxychorismate → 4-Aminobenzoate + H+ + Pyruvate in the cytosol. 4-aminobenzoate synthase (EC 4.1.3.38), encoded by WP_054673359.1.
- Glyceraldehyde 3-phosphate + H+ + Pyruvate → CO2 + 1-deoxy-D-xylulose 5-phosphate in the cytosol. 1-deoxy-D-xylulose 5-phosphate synthase (EC 2.2.1.7), no gene assigned.
- 1-deoxy-D-xylulose 5-phosphate + H+ + Nicotinamide adenine dinucleotide phosphate - reduced → 2-C-methyl-D-erythritol 4-phosphate + Nicotinamide adenine dinucleotide phosphate in the cytosol. 1-deoxy-D-xylulose reductoisomerase (EC 1.1.1.267), encoded by WP_054673267.1.
- 2-C-methyl-D-erythritol 4-phosphate + CTP + H+ → 4-(cytidine 5'-diphospho)-2-C-methyl-D-erythritol + Diphosphate in the cytosol. 2-C-methyl-D-erythritol 4-phosphate cytidylyltransferase (EC 2.7.7.60), encoded by WP_083463023.1.
- 4-(cytidine 5'-diphospho)-2-C-methyl-D-erythritol + ATP → 2-phospho-4-(cytidine 5'-diphospho)-2-C-methyl-D-erythritol + ADP + H+ in the cytosol. 4-(cytidine 5'-diphospho)-2-C-methyl-D-erythritol kinase (EC 2.7.1.148), encoded by WP_083463184.1.
- 2-phospho-4-(cytidine 5'-diphospho)-2-C-methyl-D-erythritol → 2-C-methyl-D-erythritol 2,4-cyclodiphosphate + CMP in the cytosol. 2-C-methyl-D-erythritol 2,4-cyclodiphosphate synthase (EC 4.6.1.12), encoded by WP_054671777.1.
- 2-C-methyl-D-erythritol 2,4-cyclodiphosphate + Nicotinamide adenine dinucleotide - reduced → 1-hydroxy-2-methyl-2-(E)-butenyl 4-diphosphate + H2O + Nicotinamide adenine dinucleotide in the cytosol. 2C-methyl-D-erythritol 2,4 cyclodiphosphate dehydratase, encoded by WP_054672511.1.
- H+ + 1-hydroxy-2-methyl-2-(E)-butenyl 4-diphosphate + Nicotinamide adenine dinucleotide - reduced → Dimethylallyl diphosphate + H2O + Nicotinamide adenine dinucleotide in the cytosol. 1-hydroxy-2-methyl-2-(E)-butenyl 4-diphosphate reductase (dmpp) (EC 1.17.1.2), encoded by WP_054671947.1 or WP_054673622.1.
- Dimethylallyl diphosphate + Isopentenyl diphosphate → Geranyl diphosphate + Diphosphate in the cytosol. Dimethylallyltranstransferase (EC 2.5.1.1), no gene assigned.
- Geranyl diphosphate + Isopentenyl diphosphate → Farnesyl diphosphate + Diphosphate in the cytosol. Geranyltranstransferase (EC 2.5.1.10), no gene assigned.
- Farnesyl diphosphate + H2O + Protoheme → Heme O + Diphosphate in the cytosol. Heme O synthase (EC 2.5.1.-), encoded by WP_054669058.1.
- Farnesyl diphosphate + 5 Isopentenyl diphosphate → All-trans-Octaprenyl diphosphate + 5 Diphosphate in the cytosol. Octaprenyl pyrophosphate synthase (EC 2.5.1.90), no gene assigned.
- 1,4-Dihydroxy-2-naphthoate + All-trans-Octaprenyl diphosphate → 2-Demethylmenaquinone 8 + CO2 + H+ + Diphosphate in the cytosol. 1,4-dihydroxy-2-naphthoate octaprenyltransferase, no gene assigned.
- 2-Demethylmenaquinone 8 + S-Adenosyl-L-methionine → S-Adenosyl-L-homocysteine + H+ + Menaquinone 8 in the cytosol. S-adenosylmethione:2-demethylmenaquinone methyltransferase, no gene assigned.
- Isopentenyl diphosphate ⇌ Dimethylallyl diphosphate in the cytosol. Isopentenyl-diphosphate D-isomerase (EC 5.3.3.2), encoded by WP_054671663.1.
- H+ + 1-hydroxy-2-methyl-2-(E)-butenyl 4-diphosphate + Nicotinamide adenine dinucleotide - reduced → H2O + Isopentenyl diphosphate + Nicotinamide adenine dinucleotide in the cytosol. 1-hydroxy-2-methyl-2-(E)-butenyl 4-diphosphate reductase (ipdp) (EC 1.17.1.2), encoded by WP_054671947.1 or WP_054673622.1.
- 1-deoxy-D-xylulose 5-phosphate + Nicotinamide adenine dinucleotide + O-Phospho-4-hydroxy-L-threonine → CO2 + H+ + 2 H2O + Nicotinamide adenine dinucleotide - reduced + Pyridoxine 5'-phosphate + Phosphate in the cytosol. Pyridoxine 5'-phosphate synthase, no gene assigned.
- O2 + Pyridoxine 5'-phosphate → Hydrogen peroxide + Pyridoxal 5'-phosphate in the cytosol. Pyridoxine 5'-phosphate oxidase (EC 1.4.3.5), no gene assigned.
- H2O + Pyridoxal 5'-phosphate → Phosphate + Pyridoxal in the cytosol. Pyridoxal 5-phosphate phosphatase (EC 3.1.3.74), encoded by WP_054672485.1 or WP_083463077.1.
- ATP + Pyridoxal → ADP + H+ + Pyridoxal 5'-phosphate in the cytosol. Pyridoxal kinase (EC 2.7.1.35), no gene assigned.
- 5-Amino-6-(5'-phosphoribosylamino)uracil + H+ + Nicotinamide adenine dinucleotide phosphate - reduced → 5-Amino-6-(5'-phosphoribitylamino)uracil + Nicotinamide adenine dinucleotide phosphate in the cytosol. 5-amino-6-(5-phosphoribosylamino)uracil reductase (EC 1.1.1.193), no gene assigned.
- 5-Amino-6-(5'-phosphoribitylamino)uracil + H2O → 4-(1-D-Ribitylamino)-5-aminouracil + Phosphate in the cytosol. Pyrimidine phosphatase (EC 3.1.3.-), no gene assigned.
- 4-(1-D-Ribitylamino)-5-aminouracil + 3,4-dihydroxy-2-butanone 4-phosphate → 6,7-Dimethyl-8-(1-D-ribityl)lumazine + 2 H2O + Phosphate in the cytosol. Riboflavin synthase (EC 2.5.1.78), no gene assigned.
- 2 6,7-Dimethyl-8-(1-D-ribityl)lumazine → 4-(1-D-Ribitylamino)-5-aminouracil + Riboflavin in the cytosol. Riboflavin synthase (EC 2.5.1.9), encoded by WP_083462920.1.
- ATP + Riboflavin → ADP + FMN + H+ in the cytosol. Riboflavin kinase (EC 2.7.1.26), encoded by WP_054672436.1.
- ATP + FMN + H+ → Flavin adenine dinucleotide oxidized + Diphosphate in the cytosol. FMN adenylyltransferase (EC 2.7.7.2), encoded by WP_054672436.1.
- FMN + H+ + Nicotinamide adenine dinucleotide - reduced → Reduced FMN + Nicotinamide adenine dinucleotide in the cytosol. FMN reductase (EC 1.5.1.42), no gene assigned.
- L-Aspartate + Ubiquinone-8 → H+ + Iminoaspartate + Ubiquinol-8 in the cytosol. L-aspartate oxidase, no gene assigned.
- Dihydroxyacetone phosphate + Iminoaspartate → 2 H2O + Phosphate + Quinolinate in the cytosol. Quinolinate synthase (EC 2.5.1.72), encoded by WP_054672873.1.
- 2 H+ + 5-Phospho-alpha-D-ribose 1-diphosphate + Quinolinate → CO2 + Nicotinate D-ribonucleotide + Diphosphate in the cytosol. Nicotinate-nucleotide diphosphorylase (carboxylating) (EC 2.4.2.19), no gene assigned.
- L-Aspartate + Fumarate → H+ + Iminoaspartate + Succinate in the cytosol. L-aspartate oxidase (EC 1.5.99), no gene assigned.
- D-Ribulose 5-phosphate → 3,4-dihydroxy-2-butanone 4-phosphate + Formate + H+ in the cytosol. 3,4-Dihydroxy-2-butanone-4-phosphate synthase (EC 4.1.99.12), encoded by WP_054670520.1.
- ATP + Dihydropteroate + L-Glutamate → ADP + 7,8-Dihydrofolate + H+ + Phosphate in the cytosol. Dihydrofolate synthase (EC 6.3.2.17), encoded by WP_054670582.1.
- 7,8-Dihydrofolate + H+ + Nicotinamide adenine dinucleotide phosphate - reduced ⇌ Nicotinamide adenine dinucleotide phosphate + 5,6,7,8-Tetrahydrofolate in the cytosol. Dihydrofolate reductase (EC 1.5.1.3), encoded by WP_054672334.1.
- H+ + O-Succinylbenzoyl-CoA → 1,4-dihydroxy-2-napthoyl-CoA + H2O in the cytosol. 1,4-dihydroxy-2-napthoyl-CoA synthase, no gene assigned.
- 1,4-dihydroxy-2-napthoyl-CoA + H2O → Coenzyme A + 1,4-Dihydroxy-2-naphthoate + H+ in the cytosol. 1,4-dihydroxy-2-napthoyl-CoA thioesterase, encoded by WP_054669125.1.
- D-Erythrose 4-phosphate + H2O + Nicotinamide adenine dinucleotide ⇌ 4-Phospho-D-erythronate + 2 H+ + Nicotinamide adenine dinucleotide - reduced in the cytosol. Erythrose 4-phosphate dehydrogenase (EC 1.2.1.72), encoded by WP_054672777.1.
- 4-Phospho-D-erythronate + Nicotinamide adenine dinucleotide ⇌ H+ + Nicotinamide adenine dinucleotide - reduced + 2-Oxo-3-hydroxy-4-phosphobutanoate in the cytosol. Erythronate 4-phosphate (4per) dehydrogenase (EC 1.1.1.290), no gene assigned.
- L-Glutamate + 2-Oxo-3-hydroxy-4-phosphobutanoate ⇌ 2-Oxoglutarate + O-Phospho-4-hydroxy-L-threonine in the cytosol. O-Phospho-4-hydroxy-L-threonine:2-oxoglutarate aminotransferase (EC 2.6.1.52), no gene assigned.
- GTP + H2O → 2-Amino-4-hydroxy-6-(erythro-1,2,3-trihydroxypropyl)dihydropteridine triphosphate + Formate + H+ in the cytosol. GTP cyclohydrolase I (EC 3.5.4.16), encoded by WP_054670907.1 or WP_083462849.1.
- 2-Amino-4-hydroxy-6-(erythro-1,2,3-trihydroxypropyl)dihydropteridine triphosphate + H2O → Dihydroneopterin monophosphate + H+ + Diphosphate in the cytosol. Dihydroneopterin triphosphate pyrophosphatase (EC 3.6.1.67), encoded by WP_054673437.1 or WP_083463101.1 or WP_083463148.1.
- Dihydroneopterin monophosphate + H2O → Dihydroneopterin + Phosphate in the cytosol. Dihydroneopterin monophosphate dephosphorylase (EC 3.6.1.-), encoded by WP_054670004.1 or WP_054673437.1 or WP_083463101.1.
- ATP + GTP → AMP + Guanosine 3'-diphosphate 5'-triphosphate + H+ in the cytosol. GTP diphosphokinase (EC 2.7.6.5), encoded by WP_054671271.1.
- Guanosine 3'-diphosphate 5'-triphosphate + H2O → GTP + Diphosphate in the cytosol. Guanosine 3'-diphosphate 5'-triphosphate 3'-diphosphatase (EC 3.1.7.2), no gene assigned.
- 4-Methyl-5-(2-hydroxyethyl)-thiazole + ATP → 4-Methyl-5-(2-phosphoethyl)-thiazole + ADP + H+ in the cytosol. Hydroxyethylthiazole kinase (EC 2.7.1.50), no gene assigned.
- 2-Methyl-4-amino-5-hydroxymethylpyrimidine diphosphate + 4-Methyl-5-(2-phosphoethyl)-thiazole + H+ → Diphosphate + Thiamin monophosphate in the cytosol. Thiamine-phosphate diphosphorylase (EC 2.5.1.3), encoded by WP_054669933.1.
- ATP + Thiamin monophosphate → ADP + Thiamine diphosphate in the cytosol. Thiamine-phosphate kinase (EC 2.7.4.16), encoded by WP_054671964.1 or WP_054673560.1.
- H2O + Thiamine diphosphate → H+ + Phosphate + Thiamin monophosphate in the cytosol. Thiamin pyrophosphatase (EC 3.6.1.15), encoded by WP_054671626.1.
- 3-Methyl-2-oxobutanoate + H2O + 5,10-Methylenetetrahydrofolate → 2-Dehydropantoate + 5,6,7,8-Tetrahydrofolate in the cytosol. 3-methyl-2-oxobutanoate hydroxymethyltransferase (EC 2.1.2.11), encoded by WP_054672116.1.
- 2-Dehydropantoate + H+ + Nicotinamide adenine dinucleotide phosphate - reduced → Nicotinamide adenine dinucleotide phosphate + (R)-Pantoate in the cytosol. 2-dehydropantoate 2-reductase (EC 1.1.1.169), encoded by WP_083462916.1.
- Beta-Alanine + ATP + (R)-Pantoate → AMP + H+ + (R)-Pantothenate + Diphosphate in the cytosol. Pantothenate synthase (EC 6.3.2.1), no gene assigned.
- ATP + (R)-Pantothenate → D-4'-Phosphopantothenate + ADP + H+ in the cytosol. Pantothenate kinase (EC 2.7.1.33), encoded by WP_054673496.1.
- H2O + Nicotinamide adenine dinucleotide → AMP + 2 H+ + NMN in the cytosol. NAD diphosphatase (EC 3.6.1.9), encoded by WP_054671626.1.
- ATP + H+ + NMN → Nicotinamide adenine dinucleotide + Diphosphate in the cytosol. Nicotinamide-nucleotide adenylyltransferase (EC 2.7.7.18), encoded by WP_054673611.1.
- ATP + Nicotinamide adenine dinucleotide → ADP + H+ + Nicotinamide adenine dinucleotide phosphate in the cytosol. NAD kinase (EC 2.7.1.23), encoded by WP_054672258.1.
- H2O + Nicotinamide adenine dinucleotide → ADPribose + H+ + Nicotinamide in the cytosol. NAD nucleosidase (EC 3.5.1.-), no gene assigned.
- H2O + Nicotinamide → Nicotinate + Ammonium in the cytosol. Nicotinamidase (EC 3.5.1.19), encoded by WP_054671122.1.
- ATP + H2O + Nicotinate + 5-Phospho-alpha-D-ribose 1-diphosphate → ADP + Nicotinate D-ribonucleotide + Phosphate + Diphosphate in the cytosol. Nicotinic acid mononucleotide pyrophosphorylase (EC 6.3.4.21), encoded by WP_054669391.1.
- ATP + Deamino-NAD+ + Ammonium → AMP + H+ + Nicotinamide adenine dinucleotide + Diphosphate in the cytosol. NAD synthase (nh3) (EC 6.3.1.5), encoded by WP_054671283.1.
- N-((R)-4-Phosphopantothenoyl)-L-cysteine + H+ → CO2 + Pantetheine 4'-phosphate in the cytosol. Phosphopantothenoylcysteine decarboxylase (EC 4.1.1.36), encoded by WP_083463198.1.
- ATP + H+ + Pantetheine 4'-phosphate → Dephospho-CoA + Diphosphate in the cytosol. Pantetheine-phosphate adenylyltransferase (EC 2.7.7.3), encoded by WP_054672327.1.
- ATP + Dephospho-CoA → ADP + Coenzyme A + H+ in the cytosol. Dephospho-CoA kinase (EC 2.7.1.24), encoded by WP_083463199.1.
- 2-Methyl-4-amino-5-hydroxymethylpyrimidine diphosphate + H2O → 4-Amino-2-methyl-5-phosphomethylpyrimidine + H+ + Phosphate in the cytosol. 2-Methyl-4-amino-5-hydroxymethylpyrimidine diphosphatase, encoded by WP_054671626.1 or WP_083463077.1.
- 4-Amino-2-methyl-5-phosphomethylpyrimidine + ATP → 2-Methyl-4-amino-5-hydroxymethylpyrimidine diphosphate + ADP in the cytosol. Phosphomethylpyrimidine kinase (EC 2.7.4.7), no gene assigned.
- Coproporphyrinogen III + 2 H+ + O2 → 2 CO2 + 2 H2O + Protoporphyrinogen IX in the cytosol. Coproporphyrinogen oxidase (O2 required) (EC 1.3.3.3), encoded by WP_054672884.1 or WP_083463096.1.
- 3 Fumarate + Protoporphyrinogen IX → Protoporphyrin + 3 Succinate in the cytosol. Protoporphyrinogen oxidase (anaerobic) (EC 1.3.3.4), no gene assigned.
- Fe2+ + Protoporphyrin → 2 H+ + Protoheme in the cytosol. Ferrochelatase (EC 4.99.1.1), no gene assigned.
- Flavin adenine dinucleotide reduced + 2 Fe3+ → Flavin adenine dinucleotide oxidized + 2 Fe2+ + 2 H+ in the cytosol. Fe(III) reduction, no gene assigned.
- [3Fe-4S] damaged iron-sulfur cluster + Fe2+ → [4Fe-4S] iron-sulfur cluster in the cytosol. Iron-sulfur cluster repair, encoded by WP_054672420.1.
- 2 [4Fe-4S] iron-sulfur cluster + 2 H+ + Hydrogen peroxide → 2 [3Fe-4S] damaged iron-sulfur cluster + 2 Fe3+ + 2 H2O in the cytosol. Iron-sulfur cluster damage (peroxide, spontaneous), spontaneous (no gene).
- L-Glutamate 1-semialdehyde ⇌ 5-Amino-4-oxopentanoate in the cytosol. Glutamate-1-semialdehyde aminotransferase (EC 5.4.3.8), encoded by WP_054670263.1 or WP_054672141.1.
- 2 5-Amino-4-oxopentanoate → H+ + 2 H2O + Porphobilinogen in the cytosol. Porphobilinogen synthase (EC 4.2.1.24), no gene assigned.
- H2O + 4 Porphobilinogen → Hydroxymethylbilane + 4 Ammonium in the cytosol. Hydroxymethylbilane synthase (EC 4.3.1.8), no gene assigned.
- Hydroxymethylbilane → H2O + Uroporphyrinogen III in the cytosol. Uroporphyrinogen-III synthase (EC 4.2.1.75), encoded by WP_083462996.1.
- 4 H+ + Uroporphyrinogen III → 4 CO2 + Coproporphyrinogen III in the cytosol. Uroporphyrinogen decarboxylase (uroporphyrinogen III) (EC 4.1.1.37), no gene assigned.
- L-Glutamyl-tRNA(Glu) + H+ + Nicotinamide adenine dinucleotide phosphate - reduced → L-Glutamate 1-semialdehyde + Nicotinamide adenine dinucleotide phosphate + TRNA (Glu) in the cytosol. Glutamyl-tRNA reductase (EC 1.2.1.70), encoded by WP_083463176.1.
- ATP + L-Glutamate + TRNA (Glu) → AMP + L-Glutamyl-tRNA(Glu) + Diphosphate in the cytosol. Glutamyl-tRNA synthetase (EC 6.1.1.24), encoded by WP_054671783.1.

Genes: WP_054671626.1, WP_083463077.1, WP_054673359.1, WP_083463184.1, WP_054672884.1, WP_083463096.1, WP_054670520.1, WP_054672334.1, WP_054670582.1, WP_054669125.1, WP_054671947.1, WP_054673622.1, WP_054670004.1, WP_054673437.1, WP_083463101.1, WP_083463148.1, WP_083463199.1, WP_083462916.1, WP_054673267.1, WP_054672777.1, WP_054672420.1, WP_054672436.1, WP_054670263.1, WP_054672141.1, WP_083463176.1, WP_054671783.1, WP_054670907.1, WP_083462849.1, WP_054671271.1, WP_054669058.1, WP_054671663.1, WP_054672511.1, WP_054671777.1, WP_083463023.1, WP_054672116.1, WP_054672258.1, WP_054671283.1, WP_054669391.1, WP_054673611.1, WP_054671122.1, WP_054673496.1, WP_083463198.1, WP_054672327.1, WP_054672485.1, WP_054672873.1, WP_083462920.1, WP_054671964.1, WP_054673560.1, WP_054669933.1, WP_083462996.1